Gluconeogenesis in Pythium oligandrum

Class: Carbohydrate biosynthesis. Proteins placed by automatic annotation (unreviewed entries).

Member: triose-phosphate isomerase (EC 5.3.1.1). Genes: Poli38472_000787 (A0A8K1CCR8)
  D-glyceraldehyde 3-phosphate = dihydroxyacetone phosphate [RHEA:18585]
Member: phosphoenolpyruvate carboxykinase (ATP) (EC 4.1.1.49). Genes: Poli38472_002413 (A0A8K1CHH0), Poli38472_001796 (A0A8K1CU42)
  oxaloacetate + ATP = phosphoenolpyruvate + ADP + CO2 [RHEA:18617]
Member: pyruvate carboxylase (EC 6.4.1.1). Genes: Poli38472_014038 (A0A8K1CN67)
  hydrogencarbonate + pyruvate + ATP = oxaloacetate + ADP + phosphate + H(+) [RHEA:20844]
